AGORA2 Rothia aeria F0474: Transport, extracellular
Organism: Rothia aeria F0474
129 reactions and 79 genes.

- meso-2,6-Diaminoheptanedioate [extracellular space] + H+ [extracellular space] ⇌ meso-2,6-Diaminoheptanedioate [cytosol] + H+ [cytosol]. meso-2,6-Diaminoheptanedioate transport via proton symport, reversible, no gene assigned.
- 4-Aminobenzoate [extracellular space] + H+ [extracellular space] → 4-Aminobenzoate [cytosol] + H+ [cytosol]. 4-aminobenzoic acid transport via proton symport, no gene assigned.
- 4-hydroxybenzoate [extracellular space] + H+ [extracellular space] ⇌ 4-hydroxybenzoate [cytosol] + H+ [cytosol]. 4-Hydroxybenzoate transport via proton symport, no gene assigned.
- N-acetyl-D-glucosamine [extracellular space] + Phosphoenolpyruvate [cytosol] → N-acetyl-D-glucosamine 6-phosphate(2-) [cytosol] + Pyruvate [cytosol]. N-Acetyl-D-glucosamine transport via PEP:Pyr PTS (EC 2.7.1.69), encoded by g.24422.CDS.713 and g.24422.CDS.586 and unknown genes.
- Acetate [extracellular space] ⇌ Acetate [cytosol]. acetate transporter, no gene assigned.
- 2-Oxoglutarate [extracellular space] + H+ [extracellular space] ⇌ 2-Oxoglutarate [cytosol] + H+ [cytosol]. 2-oxoglutarate reversible transport via symport, encoded by g.24422.CDS.365.
- L-alanyl-L-aspartate [extracellular space] + ATP [cytosol] + H2O [cytosol] → ADP [cytosol] + L-alanyl-L-aspartate [cytosol] + H+ [cytosol] + phosphate [cytosol]. L-alanyl-L-aspartate transport via ABC system, encoded by g.24422.CDS.1529 or g.24422.CDS.1385.
- L-alanyl-L-glutamine [extracellular space] + ATP [cytosol] + H2O [cytosol] → ADP [cytosol] + L-alanyl-L-glutamine [cytosol] + H+ [cytosol] + phosphate [cytosol]. L-alanyl-L-glutamine transport via ABC system, encoded by g.24422.CDS.1529 or g.24422.CDS.1385.
- L-alanyl-L-glutamate [extracellular space] + ATP [cytosol] + H2O [cytosol] → ADP [cytosol] + L-alanyl-L-glutamate [cytosol] + H+ [cytosol] + phosphate [cytosol]. L-alanyl-L-glutamate transport via ABC system, encoded by g.24422.CDS.1529 or g.24422.CDS.1385.
- L-alanylglycine [extracellular space] + ATP [cytosol] + H2O [cytosol] → ADP [cytosol] + L-alanylglycine [cytosol] + H+ [cytosol] + phosphate [cytosol]. L-alanylglycine transport via ABC system, encoded by g.24422.CDS.1529 or g.24422.CDS.1385.
- L-alanyl-L-histidine [extracellular space] + ATP [cytosol] + H2O [cytosol] → ADP [cytosol] + L-alanyl-L-histidine [cytosol] + H+ [cytosol] + phosphate [cytosol]. L-alanyl-L-histidine transport via ABC system, encoded by g.24422.CDS.1529 or g.24422.CDS.1385.
- L-alanyl-L-leucine [extracellular space] + ATP [cytosol] + H2O [cytosol] → ADP [cytosol] + L-alanyl-L-leucine [cytosol] + H+ [cytosol] + phosphate [cytosol]. L-alanyl-L-leucine transport via ABC system, encoded by g.24422.CDS.1529 or g.24422.CDS.1385.
- L-alanine [extracellular space] ⇌ L-alanine [cytosol]. Transport of Alanine via Pat4, encoded by 1125724.3.1197.peg or 1125724.3.1998.peg.
- L-alanyl-L-threonine [extracellular space] + ATP [cytosol] + H2O [cytosol] → ADP [cytosol] + L-alanyl-L-threonine [cytosol] + H+ [cytosol] + phosphate [cytosol]. L-alanyl-L-threonine transport via ABC system, encoded by g.24422.CDS.1529 or g.24422.CDS.1385.
- Arbutin [extracellular space] + Phosphoenolpyruvate [cytosol] → Arbutin 6-phosphate [cytosol] + Pyruvate [cytosol]. arbutin transport via PEP:Pyr PTS, encoded by g.24422.CDS.713 and unknown gene and g.24422.CDS.586 and unknown genes.
- L-arginine [extracellular space] + ATP [cytosol] + H2O [cytosol] → ADP [cytosol] + L-arginine [cytosol] + H+ [cytosol] + phosphate [cytosol]. L-arginine transport via ABC system (EC 3.6.3.21), no gene assigned.
- Arsenobetaine [extracellular space] + H+ [extracellular space] ⇌ Arsenobetaine [cytosol] + H+ [cytosol]. arsenobetaine transport in via proton symport, encoded by g.24422.CDS.657.
- L-asparagine [extracellular space] + H+ [extracellular space] ⇌ L-asparagine [cytosol] + H+ [cytosol]. L-asparagine reversible transport via proton symport, no gene assigned.
- ATP [cytosol] + Biotin [extracellular space] + H2O [cytosol] → ADP [cytosol] + Biotin [cytosol] + H+ [cytosol] + phosphate [cytosol]. Biotin transport via ABC system, encoded by 1125724.3.195_17.peg or 1125724.3.196_18.peg or 1125724.3.197_16.peg.
- ATP [cytosol] + butanesulfonate [extracellular space] + H2O [cytosol] → ADP [cytosol] + butanesulfonate [cytosol] + H+ [cytosol] + phosphate [cytosol]. butanesulfonate transport via ABC system, encoded by g.24422.CDS.1340 and g.24422.CDS.1246 and g.24422.CDS.1066.
- calcium(2+) [extracellular space] + H+ [cytosol] → calcium(2+) [cytosol] + H+ [extracellular space]. Calcium transport via proton antiport, irreversible, no gene assigned.
- ATP [cytosol] + Cadmium [cytosol] + H2O [cytosol] → ADP [cytosol] + Cadmium [extracellular space] + H+ [cytosol] + phosphate [cytosol]. cadmium transport out via ABC system (EC 3.6.3.3, 3.6.3.46), encoded by g.24422.CDS.1032.
- ATP [cytosol] + L-cysteinylglycine [extracellular space] + H2O [cytosol] → ADP [cytosol] + L-cysteinylglycine [cytosol] + H+ [cytosol] + phosphate [cytosol]. L-cysteinylglycine transport via ABC system, encoded by g.24422.CDS.1529 or g.24422.CDS.1385.
- CO2 [extracellular space] ⇌ CO2 [cytosol]. CO2 Transporter via Diffusion, no gene assigned.
- Co2+ [cytosol] ⇌ Co2+ [extracellular space]. cobalt transport in/out via permease (no H+), no gene assigned.
- D-alanine [extracellular space] + H+ [extracellular space] ⇌ D-alanine [cytosol] + H+ [cytosol]. D-Alanine Transport via Proton Symport, encoded by (g.24422.CDS.1429 or g.24422.CDS.1877) or ((g.24422.CDS.1429 or g.24422.CDS.1877) and unknown gene).
- ATP [cytosol] + Dextrin [extracellular space] + H2O [cytosol] → ADP [cytosol] + Dextrin [cytosol] + H+ [cytosol] + phosphate [cytosol]. Dextrin uptake via ABC transporter, no gene assigned.
- H+ [extracellular space] + D-serine [extracellular space] ⇌ H+ [cytosol] + D-serine [cytosol]. d_Serine transport via proton symport, encoded by g.24422.CDS.1429 or g.24422.CDS.1877.
- ATP [cytosol] + ethanesulfonate [extracellular space] + H2O [cytosol] → ADP [cytosol] + ethanesulfonate [cytosol] + H+ [cytosol] + phosphate [cytosol]. ethanesulfonate transport via ABC system, encoded by g.24422.CDS.1066 and g.24422.CDS.1246 and g.24422.CDS.1340.
- ATP [cytosol] + Fe3+ [extracellular space] + H2O [cytosol] → ADP [cytosol] + Fe3+ [cytosol] + H+ [cytosol] + phosphate [cytosol]. iron (III) transport via ABC system (EC 3.6.3.30), no gene assigned.
- Fe3+ [extracellular space] → Fe3+ [cytosol]. iron III transport, encoded by g.24422.CDS.1244 and g.24422.CDS.1074.
- D-Fructose [extracellular space] + Phosphoenolpyruvate [cytosol] → D-Fructose 1-phosphate [cytosol] + Pyruvate [cytosol]. D-fructose transport via PEP:Pyr PTS, encoded by g.24422.CDS.354 and g.24422.CDS.354 and g.24422.CDS.586 and g.24422.CDS.354 and g.24422.CDS.713.
- galactitol [extracellular space] + Phosphoenolpyruvate [cytosol] → Galactitol 1-phosphate [cytosol] + Pyruvate [cytosol]. Galactitol transport via PEP:Pyr PTS, encoded by g.24422.CDS.586 and unknown gene and g.24422.CDS.713 and unknown genes.
- D-Glucosamine [extracellular space] + Phosphoenolpyruvate [cytosol] → D-Glucosamine 6-phosphate [cytosol] + Pyruvate [cytosol]. D-glucosamine transport via PEP:Pyr PTS, encoded by g.24422.CDS.586 and g.24422.CDS.713.
- glycolaldehyde [extracellular space] ⇌ glycolaldehyde [cytosol]. Glycoaldehydye reversible transport, no gene assigned.
- ATP [cytosol] + D-glucose [extracellular space] + H2O [cytosol] → ADP [cytosol] + D-glucose [cytosol] + H+ [cytosol] + phosphate [cytosol]. D-glucose transport via ABC system (EC 3.6.3.17), no gene assigned.
- D-glucose [extracellular space] + Phosphoenolpyruvate [cytosol] → D-Glucose 6-phosphate [cytosol] + Pyruvate [cytosol]. D-glucose transport via PEP:Pyr PTS, encoded by unknown genes and g.24422.CDS.1559) or (unknown gene and g.24422.CDS.586 and unknown gene and g.24422.CDS.713 and g.24422.CDS.1559) or (g.24422.CDS.1841 and g.24422.CDS.1841).
- L-glutamate [extracellular space] + H+ [extracellular space] ⇌ L-glutamate [cytosol] + H+ [cytosol]. L-glutamate transport via proton symport, reversible, encoded by g.24422.CDS.1591 or g.24422.CDS.146.
- ATP [cytosol] + Glycyl-L-asparagine [extracellular space] + H2O [cytosol] → ADP [cytosol] + Glycyl-L-asparagine [cytosol] + H+ [cytosol] + phosphate [cytosol]. Glycyl-L-asparagine transport via ABC system, encoded by g.24422.CDS.1529 or g.24422.CDS.1385.
- ATP [cytosol] + Glycyl-L-aspartate [extracellular space] + H2O [cytosol] → ADP [cytosol] + Glycyl-L-aspartate [cytosol] + H+ [cytosol] + phosphate [cytosol]. Glycyl-L-aspartate transport via ABC system, encoded by g.24422.CDS.1529 or g.24422.CDS.1385.
- ATP [cytosol] + glycine betaine [extracellular space] + H2O [cytosol] → ADP [cytosol] + glycine betaine [cytosol] + H+ [cytosol] + phosphate [cytosol]. Glycine betaine transport via ABC system, encoded by g.24422.CDS.1587 or (g.24422.CDS.1928 or g.24422.CDS.1764) or g.24422.CDS.1820.
- glycine betaine [extracellular space] + H+ [extracellular space] ⇌ glycine betaine [cytosol] + H+ [cytosol]. Glycine betaine transport via proton symport, reversible, encoded by g.24422.CDS.657.
- ATP [cytosol] + Glycerol 3-phosphate [extracellular space] + H2O [cytosol] → ADP [cytosol] + Glycerol 3-phosphate [cytosol] + H+ [cytosol] + phosphate [cytosol]. sn-Glycerol 3-phosphate transport via ABC system (EC 3.6.3.20), encoded by g.24422.CDS.400 or g.24422.CDS.1618.
- ATP [cytosol] + Gly-Cys [extracellular space] + H2O [cytosol] → ADP [cytosol] + Gly-Cys [cytosol] + H+ [cytosol] + phosphate [cytosol]. Gly-Cys ABC transporter, encoded by g.24422.CDS.1529 or g.24422.CDS.1385.
- Glycerol [cytosol] ⇌ Glycerol [extracellular space]. Glycerol Transport via Channel, encoded by g.24422.CDS.1301 or g.24422.CDS.910.
- ATP [cytosol] + Glycyl-L-glutamine [extracellular space] + H2O [cytosol] → ADP [cytosol] + Glycyl-L-glutamine [cytosol] + H+ [cytosol] + phosphate [cytosol]. Glycyl-L-glutamine transport via ABC system, encoded by g.24422.CDS.1529 or g.24422.CDS.1385.
- ATP [cytosol] + Glycyl-L-glutamate [extracellular space] + H2O [cytosol] → ADP [cytosol] + Glycyl-L-glutamate [cytosol] + H+ [cytosol] + phosphate [cytosol]. Glycyl-L-glutamate transport via ABC system, encoded by g.24422.CDS.1529 or g.24422.CDS.1385.
- Glycylleucine [extracellular space] + H+ [extracellular space] → Glycylleucine [cytosol] + H+ [cytosol]. Transport of Glycylleucine by the Apical Pept1 Amino Acid Transporters, encoded by g.24422.CDS.1529 or g.24422.CDS.1385.
- ATP [cytosol] + Glycyl-L-methionine [extracellular space] + H2O [cytosol] → ADP [cytosol] + Glycyl-L-methionine [cytosol] + H+ [cytosol] + phosphate [cytosol]. Glycyl-L-methionine transport via ABC system, encoded by g.24422.CDS.1529 or g.24422.CDS.1385.
- ATP [cytosol] + Glycylphenylalanine [extracellular space] + H2O [cytosol] → ADP [cytosol] + Glycylphenylalanine [cytosol] + H+ [cytosol] + phosphate [cytosol]. Glycyl-L-phenylalanine transport via ABC system, encoded by g.24422.CDS.1529 or g.24422.CDS.1385.
- ATP [cytosol] + Glycylproline [extracellular space] + H2O [cytosol] → ADP [cytosol] + Glycylproline [cytosol] + H+ [cytosol] + phosphate [cytosol]. Glycyl-L-proline transport via ABC system, encoded by g.24422.CDS.1529 or g.24422.CDS.1385.
- ATP [cytosol] + Glycyl-L-tyrosine [extracellular space] + H2O [cytosol] → ADP [cytosol] + Glycyl-L-tyrosine [cytosol] + H+ [cytosol] + phosphate [cytosol]. Glycyl-L-tyrosine transport via ABC system, encoded by g.24422.CDS.1529 or g.24422.CDS.1385.
- Glycine [extracellular space] + H+ [extracellular space] ⇌ Glycine [cytosol] + H+ [cytosol]. Glycine Reversible Transport via Proton Symport, encoded by 1125724.3.1197_7.peg or 1125724.3.1998_7.peg.
- H2O [extracellular space] ⇌ H2O [cytosol]. H2O Transport via Diffusion, no gene assigned.
- ATP [cytosol] + H2O [cytosol] + Protoheme [extracellular space] → ADP [cytosol] + H+ [cytosol] + Protoheme [cytosol] + phosphate [cytosol]. Heme transport via ABC system (EC 3.6.3.41), no gene assigned.
- ATP [cytosol] + H2O [cytosol] + hexanesulfonate [extracellular space] → ADP [cytosol] + H+ [cytosol] + hexanesulfonate [cytosol] + phosphate [cytosol]. hexanesulfonate transport via ABC system, encoded by g.24422.CDS.1066 and g.24422.CDS.1246 and g.24422.CDS.1340.
- ATP [cytosol] + H2O [cytosol] + Hg2+ [cytosol] → ADP [cytosol] + H+ [cytosol] + Hg2+ [extracellular space] + phosphate [cytosol]. Mercury (Hg+2) ABC transporter, encoded by g.24422.CDS.1032.
- H+ [extracellular space] + L-histidine [extracellular space] ⇌ H+ [cytosol] + L-histidine [cytosol]. L-histidine reversible transport via proton symport, no gene assigned.
- 4-Amino-5-hydroxymethyl-2-methylpyrimidine [extracellular space] + ATP [cytosol] + H2O [cytosol] → 4-Amino-5-hydroxymethyl-2-methylpyrimidine [cytosol] + ADP [cytosol] + H+ [cytosol] + phosphate [cytosol]. Hydroxymethylpyrimidine transport via ABC, encoded by 1125724.3.1803_28.peg or 1125724.3.1804_29.peg or 1125724.3.1805_26.peg.
- Hypoxanthine [extracellular space] ⇌ Hypoxanthine [cytosol]. Hypoxanthine Transport, encoded by g.24422.CDS.1348 or g.24422.CDS.1025.
- H+ [extracellular space] + myo-inositol [extracellular space] ⇌ H+ [cytosol] + myo-inositol [cytosol]. Transport of Inositol via Proton Symport (EC 2.6.1.42), encoded by g.24422.CDS.2071.
- ATP [cytosol] + H2O [cytosol] + Isethionic acid [extracellular space] → ADP [cytosol] + H+ [cytosol] + Isethionic acid [cytosol] + phosphate [cytosol]. isethionate transport via ABC system, encoded by g.24422.CDS.1340 and g.24422.CDS.1246 and g.24422.CDS.1066.
- L-cysteate(1-) [extracellular space] + ATP [cytosol] + H2O [cytosol] → L-cysteate(1-) [cytosol] + ADP [cytosol] + H+ [cytosol] + phosphate [cytosol]. L-cysteate transport via ABC system, encoded by g.24422.CDS.1246 and g.24422.CDS.1340 and g.24422.CDS.1066.
- H+ [extracellular space] + L-lactate [extracellular space] ⇌ H+ [cytosol] + L-lactate [cytosol]. L-Lactate Reversible Transport via Proton Symport, encoded by g.24422.CDS.867 or g.24422.CDS.1024 or g.24422.CDS.519.
- L-malate [extracellular space] + Sodium [extracellular space] ⇌ L-malate [cytosol] + Sodium [cytosol]. na1[c]/malate symporter, encoded by g.24422.CDS.365.
- ATP [cytosol] + H2O [cytosol] + Maltose [extracellular space] → ADP [cytosol] + H+ [cytosol] + Maltose [cytosol] + phosphate [cytosol]. maltose transport via ABC system (EC 3.6.3.19), no gene assigned.
- Maltose [extracellular space] + Phosphoenolpyruvate [cytosol] → Maltose 6-phosphate [cytosol] + Pyruvate [cytosol]. maltose transport via PEP:Pyr PTS, encoded by g.24422.CDS.1841 and g.24422.CDS.713 and g.24422.CDS.1841 and g.24422.CDS.586.
- H+ [extracellular space] + L-malate [extracellular space] → H+ [cytosol] + L-malate [cytosol]. L malate transport in via proton symport, encoded by g.24422.CDS.365.
- ATP [cytosol] + H2O [cytosol] + D-Mannose [extracellular space] → ADP [cytosol] + H+ [cytosol] + D-Mannose [cytosol] + phosphate [cytosol]. mannose transport via ABC transporter, no gene assigned.
- D-Mannose [extracellular space] + Phosphoenolpyruvate [cytosol] → D-Mannose 6-phosphate [cytosol] + Pyruvate [cytosol]. D-mannose transport via PEP:Pyr PTS, encoded by g.24422.CDS.1479 or (unknown gene and g.24422.CDS.713 and g.24422.CDS.1982 and g.24422.CDS.586 and g.24422.CDS.1209).
- ATP [cytosol] + H2O [cytosol] + L-methionyl-L-alanine [extracellular space] → ADP [cytosol] + H+ [cytosol] + L-methionyl-L-alanine [cytosol] + phosphate [cytosol]. L-methionyl-L-alanine transport via ABC system, encoded by g.24422.CDS.1529 or g.24422.CDS.1385.
- ATP [cytosol] + H2O [cytosol] + D-Methionine [extracellular space] → ADP [cytosol] + H+ [cytosol] + D-Methionine [cytosol] + phosphate [cytosol]. D-methionine transport via ABC system, encoded by unknown gene and g.24422.CDS.897 and g.24422.CDS.242.
- ATP [cytosol] + H2O [cytosol] + L-Methionine Sulfoxide [extracellular space] → ADP [cytosol] + H+ [cytosol] + L-Methionine Sulfoxide [cytosol] + phosphate [cytosol]. L-methionine S-oxide transport via ABC system, encoded by g.24422.CDS.242 and g.24422.CDS.897 and unknown gene.
- ATP [cytosol] + H2O [cytosol] + L-methionine-R-sulfoxide [extracellular space] → ADP [cytosol] + H+ [cytosol] + L-methionine-R-sulfoxide [cytosol] + phosphate [cytosol]. L-methionine R-oxide transport via ABC system, encoded by g.24422.CDS.242 and g.24422.CDS.897 and unknown gene.
- ATP [cytosol] + H2O [cytosol] + L-methionine [extracellular space] → ADP [cytosol] + H+ [cytosol] + L-methionine [cytosol] + phosphate [cytosol]. L-methionine transport via ABC system, encoded by 1125724.3.79_24.peg or 1125724.3.80_23.peg or 1125724.3.81_25.peg.
- Menaquinone 8 [cytosol] ⇌ Menaquinone 8 [extracellular space]. Menaquinone Secretion/ Uptake (Menaquinone 8), no gene assigned.
- D-Mannitol [extracellular space] + Phosphoenolpyruvate [cytosol] → D-Mannitol 1-phosphate [cytosol] + Pyruvate [cytosol]. mannitol transport via PEP:Pyr PTS, encoded by unknown gene and g.24422.CDS.586 and unknown gene and g.24422.CDS.713 and unknown gene.
- ATP [cytosol] + H2O [cytosol] + Mn2+ [extracellular space] → ADP [cytosol] + H+ [cytosol] + Mn2+ [cytosol] + phosphate [cytosol]. manganese transport via ABC system (EC 3.6.3.35), encoded by unknown gene and (g.24422.CDS.2162 or g.24422.CDS.1263) and g.24422.CDS.1557 and g.24422.CDS.1583.
- ATP [cytosol] + H2O [cytosol] + 3-(n-Morpholino)Propanesulfonic Acid [extracellular space] → ADP [cytosol] + H+ [cytosol] + 3-(n-Morpholino)Propanesulfonic Acid [cytosol] + phosphate [cytosol]. MOPS transport via ABC system, encoded by g.24422.CDS.1066 and g.24422.CDS.1340 and g.24422.CDS.1246.
- ATP [cytosol] + H2O [cytosol] + methanesulfonate [extracellular space] → ADP [cytosol] + H+ [cytosol] + methanesulfonate [cytosol] + phosphate [cytosol]. methanesulfonate transport via ABC system (periplasm), encoded by g.24422.CDS.1066 and g.24422.CDS.1246 and g.24422.CDS.1340.
- H+ [cytosol] + Nicotinate [cytosol] ⇌ H+ [extracellular space] + Nicotinate [extracellular space]. Nicotinic acid transport by proton symport reversible, no gene assigned.
- H+ [extracellular space] + Sodium [cytosol] → H+ [cytosol] + Sodium [extracellular space]. sodium transport out via proton antiport, encoded by g.24422.CDS.500 or (g.24422.CDS.864 or g.24422.CDS.1031) or ((g.24422.CDS.864 or g.24422.CDS.1031) and unknown gene).
- Ammonium [extracellular space] ⇌ Ammonium [cytosol]. Transport of Ammonium ion (EC 3.2.1.18), no gene assigned.
- H+ [extracellular space] + Nitrate [extracellular space] → H+ [cytosol] + Nitrate [cytosol]. nitrate transport in via proton symport, encoded by g.24422.CDS.7 or g.24422.CDS.605.
- Nitrite [cytosol] + Nitrate [extracellular space] → Nitrite [extracellular space] + Nitrate [cytosol]. nitrate transport in via nitrite antiport, encoded by 1125724.3.791_9.peg or 1125724.3.792_9.peg.
- O2 [extracellular space] ⇌ O2 [cytosol]. O2 Transport (Diffusion), no gene assigned.
- H+ [extracellular space] + octadecanoate (n-C18:0) [extracellular space] → H+ [cytosol] + octadecanoate (n-C18:0) [cytosol]. Octadecanoate transport via proton symport, no gene assigned.
- H+ [extracellular space] + Ornithine [extracellular space] ⇌ H+ [cytosol] + Ornithine [cytosol]. orntithine reversible transport in via proton symport, no gene assigned.
- oxalate(2-) [cytosol] → oxalate(2-) [extracellular space]. Oxalate secretion by diffusion, no gene assigned.
- ATP [cytosol] + H2O [cytosol] + Lead [cytosol] → ADP [cytosol] + H+ [cytosol] + Lead [extracellular space] + phosphate [cytosol]. Lead (Pb+2) ABC transporter, encoded by g.24422.CDS.1032.
- H+ [extracellular space] + L-phenylalanine [extracellular space] ⇌ H+ [cytosol] + L-phenylalanine [cytosol]. L-phenylalanine reversible transport via proton symport, encoded by 1125724.3.651_17.peg.
- H+ [extracellular space] + phosphate [extracellular space] ⇌ H+ [cytosol] + phosphate [cytosol]. Transport of Orthophosphate (EC 3.2.1.18), encoded by g.24422.CDS.25 or g.24422.CDS.1805.
- Sodium [extracellular space] + (R)-Pantothenate [extracellular space] → Sodium [cytosol] + (R)-Pantothenate [cytosol]. Pantothenate sodium symporter, encoded by 1125724.3.954.peg.
- H+ [cytosol] + Diphosphate [cytosol] → H+ [extracellular space] + Diphosphate [extracellular space]. Diphosphate export via proton symport, encoded by g.24422.CDS.25 or g.24422.CDS.1805.
- ATP [cytosol] + H2O [cytosol] + L-proline [extracellular space] → ADP [cytosol] + H+ [cytosol] + phosphate [cytosol] + L-proline [cytosol]. L-proline transport via ABC system, encoded by g.24422.CDS.1587 or (g.24422.CDS.1928 or g.24422.CDS.1764).
- Sodium [extracellular space] + L-proline [extracellular space] → Sodium [cytosol] + L-proline [cytosol]. Na+/Proline-L Symporter, encoded by g.24422.CDS.748.
- ATP [cytosol] + H2O [cytosol] + D-Psicose [extracellular space] → ADP [cytosol] + H+ [cytosol] + phosphate [cytosol] + D-Psicose [cytosol]. D-Psicose transport via ABC system, no gene assigned.
- ATP [cytosol] + H2O [cytosol] + Pyridoxamine [extracellular space] → ADP [cytosol] + H+ [cytosol] + phosphate [cytosol] + Pyridoxamine [cytosol]. Pyridoxamine transport via ECF transporter, no gene assigned.
- ATP [cytosol] + H2O [cytosol] + Pyridoxine [extracellular space] → ADP [cytosol] + H+ [cytosol] + phosphate [cytosol] + Pyridoxine [cytosol]. Pyridoxine transport via ECF transporter, no gene assigned.
- ATP [cytosol] + H2O [cytosol] + Pyridoxal [extracellular space] → ADP [cytosol] + H+ [cytosol] + phosphate [cytosol] + Pyridoxal [cytosol]. Pyridoxal transport via ECF transporter, no gene assigned.
- Phosphoenolpyruvate [cytosol] + Salicin [extracellular space] → Pyruvate [cytosol] + Salicin 6-phosphate [cytosol]. salicin transport via PEP:Pyr PTS, encoded by unknown genes and g.24422.CDS.713 and g.24422.CDS.586 and unknown gene.
- Phosphoenolpyruvate [cytosol] + D-glucitol [extracellular space] → Pyruvate [cytosol] + D-Sorbitol 6-phosphate [cytosol]. D sorbitol transport via PEPPyr PTS, encoded by g.24422.CDS.713 and unknown genes and g.24422.CDS.586 and unknown gene.
- H+ [extracellular space] + L-serine [extracellular space] ⇌ H+ [cytosol] + L-serine [cytosol]. L-serine reversible transport via proton symport, encoded by g.24422.CDS.1877 or g.24422.CDS.1429.
- H+ [extracellular space] + sulfate [extracellular space] ⇌ H+ [cytosol] + sulfate [cytosol]. sulfate transport in via proton symport, no gene assigned.
- ATP [cytosol] + H2O [cytosol] + Spermidine [extracellular space] → ADP [cytosol] + H+ [cytosol] + phosphate [cytosol] + Spermidine [cytosol]. spermidine transport via ABC system (EC 3.6.3.31), no gene assigned.
- H+ [extracellular space] + Succinate [extracellular space] ⇌ H+ [cytosol] + Succinate [cytosol]. succinate transport via proton symport, no gene assigned.
- Phosphoenolpyruvate [cytosol] + Sucrose [extracellular space] → Pyruvate [cytosol] + Sucrose 6-phosphate [cytosol]. sucrose transport via PEP:Pyr PTS (EC 2.7.1.69), encoded by g.24422.CDS.586 and unknown genes and g.24422.CDS.713.
- ATP [cytosol] + H2O [cytosol] + sulfoacetate [extracellular space] → ADP [cytosol] + H+ [cytosol] + phosphate [cytosol] + sulfoacetate [cytosol]. sulfoacetate transport via ABC system, encoded by g.24422.CDS.1066 and g.24422.CDS.1340 and g.24422.CDS.1246.
- ATP [cytosol] + H2O [cytosol] + Taurine [extracellular space] → ADP [cytosol] + H+ [cytosol] + phosphate [cytosol] + Taurine [cytosol]. taurine transport via ABC system (EC 3.6.3.36), encoded by g.24422.CDS.1246 and g.24422.CDS.1340 and g.24422.CDS.1066.
- ATP [cytosol] + H2O [cytosol] + Thiamin [extracellular space] → ADP [cytosol] + H+ [cytosol] + phosphate [cytosol] + Thiamin [cytosol]. thiamine transport via ABC system, encoded by g.24422.CDS.1537 and g.24422.CDS.1884 and unknown gene.
- Phosphoenolpyruvate [cytosol] + Trehalose [extracellular space] → Pyruvate [cytosol] + alpha,alpha-Trehalose 6-phosphate [cytosol]. trehalose transport via PEP:Pyr PTS (EC 2.7.1.69), encoded by g.24422.CDS.713 and unknown gene and g.24422.CDS.586 and unknown gene.
- H+ [extracellular space] + L-tryptophan [extracellular space] ⇌ H+ [cytosol] + L-tryptophan [cytosol]. L-tryptophan reversible transport via proton symport, encoded by 1125724.3.651_17.peg.
- H+ [extracellular space] + L-tyrosine [extracellular space] ⇌ H+ [cytosol] + L-tyrosine [cytosol]. L-tyrosine reversible transport via proton symport, encoded by 1125724.3.651_17.peg.
- ATP [cytosol] + H2O [cytosol] + Zinc [extracellular space] → ADP [cytosol] + H+ [cytosol] + phosphate [cytosol] + Zinc [cytosol]. zinc transport via ABC system (EC 3.6.3.5), encoded by g.24422.CDS.2014 and unknown gene and (g.24422.CDS.2143 or g.24422.CDS.921).
- Riboflavin [extracellular space] ⇌ Riboflavin [cytosol]. Postulated Transport Reaction, encoded by 1125724.3.929.peg.
- L-glutamate [extracellular space] + Sodium [extracellular space] → L-glutamate [cytosol] + Sodium [cytosol]. Major Facilitator (Mfs) Tcdb:2.A.18.6.3, encoded by g.24422.CDS.1591 or g.24422.CDS.146.
- Chloride [extracellular space] ⇌ Chloride [cytosol]. Major Facilitator(MFS) TCDB:2.A.1.14.6, encoded by g.24422.CDS.1322.
- 7-Aminoclonazepam [extracellular space] ⇌ 7-Aminoclonazepam [cytosol]. 7-Aminoclonazepam transport, reversible, hypothetical reaction, no gene assigned.
- 7-Amino Nitrozepam [extracellular space] ⇌ 7-Amino Nitrozepam [cytosol]. 7-Amino Nitrozepam transport, reversible, hypothetical reaction, no gene assigned.
- Chloramphenicol [extracellular space] ⇌ Chloramphenicol [cytosol]. Chloramphenicol transport, reversible, hypothetical reaction, no gene assigned.
- Clonazepam [extracellular space] ⇌ Clonazepam [cytosol]. Clonazepam transport, reversible, hypothetical reaction, no gene assigned.
- Nitrosochloramphenicol [extracellular space] ⇌ Nitrosochloramphenicol [cytosol]. Nitrosochloramphenicol transport, reversible, hypothetical reaction, no gene assigned.
- Nitrazepam, Benzalin, Neozepam [extracellular space] ⇌ Nitrazepam, Benzalin, Neozepam [cytosol]. Nitrazepam transport, reversible, hypothetical reaction, no gene assigned.
- ATP [cytosol] + Cu2+ [extracellular space] + H2O [cytosol] → ADP [cytosol] + Cu2+ [cytosol] + H+ [cytosol] + phosphate [cytosol]. Copper transport via ABC system (EC 3.6.3.4), encoded by g.24422.CDS.1032.
- ATP [cytosol] + Cu2+ [cytosol] + H2O [cytosol] → ADP [cytosol] + Cu2+ [extracellular space] + H+ [cytosol] + phosphate [cytosol]. Copper export via ATPase (EC 3.6.3, 3.6.3.4), encoded by g.24422.CDS.1032.
- potassium [extracellular space] ⇌ potassium [cytosol]. potassium transport via uniport reversible (facilitated diffusion), no gene assigned.
- H+ [extracellular space] + potassium [cytosol] → H+ [cytosol] + potassium [extracellular space]. potassium proton antiporter irreversible, encoded by g.24422.CDS.1866 or (g.24422.CDS.1991 or g.24422.CDS.550 or g.24422.CDS.149).
- ATP [cytosol] + H2O [cytosol] + magnesium [extracellular space] → ADP [cytosol] + H+ [cytosol] + magnesium [cytosol] + phosphate [cytosol]. magnesium transport via ABC system (EC 3.6.3.2), no gene assigned.
- magnesium [cytosol] ⇌ magnesium [extracellular space]. magnesium transport in/out via permease (no H+), encoded by g.24422.CDS.2123.